EMBL GEMs Marinovum algicola DG 898: Valine, leucine, and isoleucine metabolism
Organism: Marinovum algicola DG 898
21 reactions and 25 genes.
The model file names no subsystems; reactions are grouped by the subsystem or pathway that their identifiers have in BiGG, VMH, KEGG or MetaCyc, so a group may be only a fragment of its pathway.

- H2O + (S)-3-Hydroxyisobutyryl-CoA → CoA + H+ + 3-Hydroxy-2-methylpropanoate in the cytosol. 3-hydroxyisobutyryl-CoA hydrolase (EC 3.1.2.4), encoded by WP_048530132.1.
- NAD+ + 3-Hydroxy-2-methylpropanoate → H+ + NADH + (S)-Methylmalonate semialdehyde in the cytosol. 3-hydroxyisobutyrate dehydrogenase (EC 1.1.1.35), encoded by WP_048531381.1 or WP_048531957.1.
- H+ + 2 Pyruvate → (S)-2-Acetolactate + CO2 in the cytosol. Acetolactate synthase (EC 2.2.1.6), encoded by WP_048529071.1 or WP_048533311.1 or (BMW90_RS11750 and ilvN).
- (R)-2,3-Dihydroxy-3-methylbutanoate + NADP+ ⇌ (S)-2-Acetolactate + H+ + NADPH in the cytosol. Ketol-acid reductoisomerase (2,3-dihydroxy-3-methylbutanoate) (EC 1.1.1.86), encoded by ilvC.
- O2 + 2 Isobutyryl-CoA → 2 H2O + 2 2-Methylprop-2-enoyl-CoA in the cytosol. Acyl CoA dehydrogenase  isobutyryl CoA (EC 1.3.99.2), encoded by WP_048531955.1.
- (R)-2,3-Dihydroxy-3-methylbutanoate → 3-Methyl-2-oxobutanoate + H2O in the cytosol. Dihydroxy-acid dehydratase (2,3-dihydroxy-3-methylbutanoate) (EC 4.2.1.9), encoded by WP_048531759.1 or WP_048532086.1 or WP_048535101.1 or WP_048535854.1.
- 3-Methyl-2-oxobutanoate + Acetyl-CoA + H2O → 3-Carboxy-3-hydroxy-4-methylpentanoate + CoA + H+ in the cytosol. 2-isopropylmalate synthase (EC 2.3.3.13), encoded by BMW90_RS00710 or WP_048531168.1.
- 2-Isopropylmaleate + H2O ⇌ 3-Carboxy-3-hydroxy-4-methylpentanoate in the cytosol. 2-isopropylmalate hydratase (EC 4.2.1.33), encoded by leuC or (WP_048533078.1 and leuC).
- H2O + NAD+ + L-Valine ⇌ 3-Methyl-2-oxobutanoate + H+ + NADH + Ammonium in the cytosol. Valine dehydrogenase (EC 1.4.1.23, 1.4.1.9), encoded by WP_048530235.1.
- 2-Oxoglutarate + L-Valine ⇌ 3-Methyl-2-oxobutanoate + L-Glutamate in the cytosol. Valine transaminase (EC 2.6.1.6), encoded by WP_048529530.1 or WP_048533341.1 or WP_048534463.1.
- 2-Oxoglutarate + L-Isoleucine ⇌ (S)-3-Methyl-2-oxopentanoate + L-Glutamate in the cytosol. Isoleucine transaminase (EC 2.6.1.42), encoded by WP_048529530.1 or WP_048533341.1.
- 2-Oxoglutarate + L-Leucine ⇌ 4-Methyl-2-oxopentanoate + L-Glutamate in the cytosol. Leucine transaminase (EC 2.6.1.67), encoded by WP_048529530.1 or WP_048533341.1 or WP_048534463.1.
- 4-Methyl-2-oxopentanoate + L-Glutamate → 2-Oxoglutarate + L-Leucine in the cytosol. Leucine transaminase (irreversible) (EC 2.6.1.67), encoded by WP_048529530.1 or WP_048533341.1.
- H2O + L-Leucine + NAD+ ⇌ 4-Methyl-2-oxopentanoate + H+ + NADH + Ammonium in the cytosol. L leucine dehydrogenase (EC 1.4.1.9), encoded by WP_048530235.1.
- 3-Carboxy-2-hydroxy-4-methylpentanoate + NAD+ → 3-Carboxy-4-methyl-2-oxopentanoate + H+ + NADH in the cytosol. 3-isopropylmalate dehydrogenase (EC 1.1.1.85), encoded by WP_048533072.1 or WP_048534481.1.
- 3-Carboxy-4-methyl-2-oxopentanoate + H+ → 4-Methyl-2-oxopentanoate + CO2 in the cytosol. 2-Oxo-4-methyl-3-carboxypentanoate decarboxylation (EC 1.1.1.85), encoded by WP_048534481.1 (can also be spontaneous).
- 3-Carboxy-2-hydroxy-4-methylpentanoate ⇌ 2-Isopropylmaleate + H2O in the cytosol. 3-isopropylmalate dehydratase (EC 4.2.1.33), encoded by leuC or (WP_048533078.1 and leuC).
- L-Threonine → 2-Oxobutanoate + Ammonium in the cytosol. L-threonine deaminase (EC 4.3.1.19), encoded by WP_048529839.1 or WP_048534948.1.
- 2-Oxobutanoate + H+ + Pyruvate → (S)-2-Aceto-2-hydroxybutanoate + CO2 in the cytosol. 2-aceto-2-hydroxybutanoate synthase (EC 2.2.1.6), encoded by WP_048529071.1 or (BMW90_RS11750 and ilvN).
- (S)-2-Aceto-2-hydroxybutanoate + H+ + NADPH ⇌ (R)-2,3-Dihydroxy-3-methylpentanoate + NADP+ in the cytosol. Ketol-acid reductoisomerase (2-Acetolactate) (EC 1.1.1.86), encoded by ilvC.
- (R)-2,3-Dihydroxy-3-methylpentanoate → (S)-3-Methyl-2-oxopentanoate + H2O in the cytosol. Dihydroxy-acid dehydratase (2,3-dihydroxy-3-methylpentanoate) (EC 4.2.1.9), encoded by WP_048531759.1 or WP_048532086.1 or WP_048535101.1 or WP_048535854.1.

Genes: WP_048530132.1, WP_048529071.1, BMW90_RS11750, ilvN, WP_048533311.1, WP_048531955.1, WP_048531759.1, WP_048532086.1, WP_048535101.1, WP_048535854.1, WP_048531381.1, WP_048531957.1, WP_048529530.1, WP_048533341.1, WP_048533072.1, WP_048534481.1, leuC, WP_048533078.1, BMW90_RS00710, WP_048531168.1, ilvC, WP_048534463.1, WP_048530235.1, WP_048529839.1, WP_048534948.1